Folate biosynthesis - Thiothrix subterranea
KEGG pathway tsb00790
Organism: Thiothrix subterranea (Prokaryotes > Bacteria > other Gammaproteobacteria > Thiothrix)
The steps and any description are KEGG's general ones. This genome's genes are matched to them by orthology.
Class: Metabolism > Metabolism of cofactors and vitamins

Tetrahydrofolate biosynthesis, GTP => THF (module M00126, complete in this genome)
Step 1: GTP => Formamidopyrimidine nucleoside triphosphate. GTP + H2O <=> Formamidopyrimidine nucleoside triphosphate (R00428, EC 3.5.4.16). Catalysed by GTP cyclohydrolase IA: folE (HMY34_13385); GTP cyclohydrolase IB: HMY34_07310.
Step 2: Formamidopyrimidine nucleoside triphosphate => 2,5-Diaminopyrimidine nucleoside triphosphate. Formamidopyrimidine nucleoside triphosphate + H2O <=> 2,5-Diaminopyrimidine nucleoside triphosphate + Formate (R05046, EC 3.5.4.16). Catalysed by GTP cyclohydrolase IA: folE; GTP cyclohydrolase IB: HMY34_07310.
Step 3: 2,5-Diaminopyrimidine nucleoside triphosphate <=> 2,5-Diamino-6-(5'-triphosphoryl-3',4'-trihydroxy-2'-oxopentyl)-amino-4-oxopyrimidine (R05048, EC 3.5.4.16). Catalysed by GTP cyclohydrolase IA: folE; GTP cyclohydrolase IB: HMY34_07310.
Step 4: 2,5-Diamino-6-(5'-triphosphoryl-3',4'-trihydroxy-2'-oxopentyl)-amino-4-oxopyrimidine => 7,8-Dihydroneopterin 3'-triphosphate. 7,8-Dihydroneopterin 3'-triphosphate + H2O <=> 2,5-Diamino-6-(5'-triphosphoryl-3',4'-trihydroxy-2'-oxopentyl)-amino-4-oxopyrimidine (R04639, EC 3.5.4.16). Catalysed by GTP cyclohydrolase IA: folE; GTP cyclohydrolase IB: HMY34_07310.
Step 5: 7,8-Dihydroneopterin 3'-triphosphate => Dihydroneopterin phosphate. Reaction R04638. No gene is listed for this step.
Step 6: Dihydroneopterin phosphate => 7,8-Dihydroneopterin. Reaction R04621. No gene is listed for this step.
  Alternative to steps 5-6: 7,8-Dihydroneopterin 3'-triphosphate => 7,8-Dihydroneopterin. 7,8-Dihydroneopterin 3'-triphosphate + 3 H2O <=> 7,8-Dihydroneopterin + 3 Orthophosphate (R04620, EC 3.1.3.1). Catalysed by alkaline phosphatase D: HMY34_17955.
Step 7: 7,8-Dihydroneopterin => 6-(Hydroxymethyl)-7,8-dihydropterin. 7,8-Dihydroneopterin <=> Glycolaldehyde + 6-(Hydroxymethyl)-7,8-dihydropterin (R03504, EC 4.1.2.25). Catalysed by 7,8-dihydroneopterin aldolase/epimerase/oxygenase: folB (HMY34_15200).
Step 8: 6-(Hydroxymethyl)-7,8-dihydropterin => 6-Hydroxymethyl-7,8-dihydropterin diphosphate. ATP + 6-(Hydroxymethyl)-7,8-dihydropterin <=> AMP + 6-Hydroxymethyl-7,8-dihydropterin diphosphate (R03503, EC 2.7.6.3). Catalysed by 2-amino-4-hydroxy-6-hydroxymethyldihydropteridine diphosphokinase: folK (HMY34_15195), folK (HMY34_15365).
Step 9: From the product of step 7: 6-(Hydroxymethyl)-7,8-dihydropterin => Dihydropteroate. 6-(Hydroxymethyl)-7,8-dihydropterin + 4-Aminobenzoate <=> Dihydropteroate + H2O (R03066, EC 2.5.1.15). Catalysed by dihydropteroate synthase: folP (HMY34_03625).
Step 10: From the product of step 8: 6-Hydroxymethyl-7,8-dihydropterin diphosphate => Dihydropteroate. 6-Hydroxymethyl-7,8-dihydropterin diphosphate + 4-Aminobenzoate <=> Diphosphate + Dihydropteroate (R03067, EC 2.5.1.15). Catalysed by dihydropteroate synthase: folP.
Step 11: Dihydropteroate => Dihydrofolate. ATP + Dihydropteroate + L-Glutamate <=> ADP + Orthophosphate + Dihydrofolate (R02237, EC 6.3.2.12, 6.3.2.17). Catalysed by dihydrofolate synthase / folylpolyglutamate synthase: folC (HMY34_04435).
Step 12: Dihydrofolate <=> Tetrahydrofolate. Tetrahydrofolate + NAD+ <=> Dihydrofolate + NADH + H+ (R00936, EC 1.5.1.3). Catalysed by dihydrofolate reductase: folA (HMY34_15780). Alternatively: Tetrahydrofolate + NADP+ <=> Dihydrofolate + NADPH + H+ (R00939, EC 1.5.1.3). Catalysed by dihydrofolate reductase: folA.

PreQ1 biosynthesis, GTP => 7-Aminomethyl-7-deazaguanine (module M00988, complete in this genome)
Step 1: GTP => Formamidopyrimidine nucleoside triphosphate. Reaction R00428 (folE, HMY34_07310), as in step 1 of module M00126.
Step 2: Formamidopyrimidine nucleoside triphosphate => 2,5-Diaminopyrimidine nucleoside triphosphate. Reaction R05046 (folE, HMY34_07310), as in step 2 of module M00126.
Step 3: 2,5-Diaminopyrimidine nucleoside triphosphate => 2,5-Diamino-6-(5'-triphosphoryl-3',4'-trihydroxy-2'-oxopentyl)-amino-4-oxopyrimidine. Reaction R05048 (folE, HMY34_07310), as in step 3 of module M00126.
Step 4: 2,5-Diamino-6-(5'-triphosphoryl-3',4'-trihydroxy-2'-oxopentyl)-amino-4-oxopyrimidine => 7,8-Dihydroneopterin 3'-triphosphate. Reaction R04639 (folE, HMY34_07310), as in step 4 of module M00126.
Step 5: 7,8-Dihydroneopterin 3'-triphosphate => 6-Carboxy-5,6,7,8-tetrahydropterin. 7,8-Dihydroneopterin 3'-triphosphate + H2O <=> 6-Carboxy-5,6,7,8-tetrahydropterin + Acetaldehyde + Triphosphate (R09959, EC 4.1.2.50). Catalysed by 6-pyruvoyltetrahydropterin/6-carboxytetrahydropterin synthase: HMY34_17670.
Step 6: 6-Carboxy-5,6,7,8-tetrahydropterin => 7-Carboxy-7-carbaguanine. 6-Carboxy-5,6,7,8-tetrahydropterin <=> 7-Carboxy-7-carbaguanine + Ammonia (R10002, EC 4.3.99.3). Catalysed by 7-carboxy-7-deazaguanine synthase: queE (HMY34_17665).
Step 7: 7-Carboxy-7-carbaguanine => 7-Cyano-7-carbaguanine. 2 ATP + Ammonia + 7-Carboxy-7-carbaguanine <=> 2 AMP + 2 Diphosphate + 7-Cyano-7-carbaguanine (R09978, EC 6.3.4.20). Catalysed by 7-cyano-7-deazaguanine synthase: queC (HMY34_02490).
Step 8: 7-Cyano-7-carbaguanine => 7-Aminomethyl-7-carbaguanine. 7-Aminomethyl-7-carbaguanine + 2 NADP+ <=> 7-Cyano-7-carbaguanine + 2 NADPH + 2 H+ (R07605, EC 1.7.1.13). Catalysed by 7-cyano-7-deazaguanine reductase: queF (HMY34_17730).

Molybdenum cofactor biosynthesis, GTP => molybdenum cofactor (module M00880, complete in this genome)
Step 1: GTP => (8S)-3',8-Cyclo-7,8-dihydroguanosine 5'-triphosphate. GTP + S-Adenosyl-L-methionine + Reduced acceptor <=> (8S)-3',8-Cyclo-7,8-dihydroguanosine 5'-triphosphate + 5'-Deoxyadenosine + L-Methionine + Acceptor (R09394, EC 4.1.99.22). Catalysed by GTP 3',8-cyclase: moaA (HMY34_09745), moaA (HMY34_17085).
Step 2: (8S)-3',8-Cyclo-7,8-dihydroguanosine 5'-triphosphate => Precursor Z. (8S)-3',8-Cyclo-7,8-dihydroguanosine 5'-triphosphate + H2O <=> Precursor Z + Diphosphate (R11372, EC 4.6.1.17). Catalysed by cyclic pyranopterin monophosphate synthase: moaC (HMY34_10460).
Step 3: Precursor Z => Molybdopterin. Precursor Z + 2 Thiocarboxy-[sulfur-carrier protein] <=> Molybdopterin + 2 Sulfur-carrier protein (R09395, EC 2.8.1.12). Catalysed by molybdopterin synthase catalytic subunit: HMY34_15170.
Step 4: Molybdopterin => Adenylated molybdopterin. ATP + Molybdopterin <=> Diphosphate + Adenylated molybdopterin (R09726, EC 2.7.7.75). Catalysed by molybdopterin adenylyltransferase: mog (HMY34_10125).
Step 5: Adenylated molybdopterin => Molybdoenzyme molybdenum cofactor. Adenylated molybdopterin + Molybdate <=> Molybdoenzyme molybdenum cofactor + AMP + H2O (R09735, EC 2.10.1.1). Catalysed by molybdopterin molybdotransferase: HMY34_09555, HMY34_15960, HMY34_00155.

Further reactions
  GTP => 2,5-Diamino-6-(5-phospho-D-ribosylamino)pyrimidin-4(3H)-one. GTP + 4 H2O <=> Formate + 2,5-Diamino-6-(5-phospho-D-ribosylamino)pyrimidin-4(3H)-one + 2 Orthophosphate (R00425, EC 3.5.4.25). Catalysed by 3,4-dihydroxy 2-butanone 4-phosphate synthase / GTP cyclohydrolase II: ribB (HMY34_18705).
  7,8-Dihydroneopterin 3'-triphosphate => 6-Pyruvoyltetrahydropterin. 7,8-Dihydroneopterin 3'-triphosphate <=> 6-Pyruvoyltetrahydropterin + Triphosphate (R04286, EC 4.2.3.12). Catalysed by 6-pyruvoyltetrahydropterin/6-carboxytetrahydropterin synthase: HMY34_17670.
  7,8-Dihydroneopterin => 7,8-Dihydroxanthopterin. 7,8-Dihydroneopterin + Oxygen <=> 7,8-Dihydroxanthopterin + Formate + Glycolaldehyde (R11037, EC 1.13.11.81). Catalysed by 7,8-dihydroneopterin aldolase/epimerase/oxygenase: folB.
  7,8-Dihydroneopterin <=> 7,8-Dihydromonapterin (R11073, EC 5.1.99.8). Catalysed by 7,8-dihydroneopterin aldolase/epimerase/oxygenase: folB.
  Dihydrofolate <=> Folate. Dihydrofolate + NAD+ <=> Folate + NADH + H+ (R02235, EC 1.5.1.3). Catalysed by dihydrofolate reductase: folA.
  Folate => Tetrahydrofolate. Tetrahydrofolate + 2 NAD+ <=> Folate + 2 NADH + 2 H+ (R00937, EC 1.5.1.3). Catalysed by dihydrofolate reductase: folA.
  Tetrahydrofolate <=> THF-L-glutamate. ATP + Tetrahydrofolate + L-Glutamate <=> ADP + Orthophosphate + THF-L-glutamate (R00942, EC 6.3.2.17). Catalysed by dihydrofolate synthase / folylpolyglutamate synthase: folC.
  Folate => Tetrahydrofolate. Tetrahydrofolate + 2 NADP+ <=> Folate + 2 NADPH + 2 H+ (R00940, EC 1.5.1.3). Catalysed by dihydrofolate reductase: folA.
  Dihydrofolate <=> Folate. Dihydrofolate + NADP+ <=> Folate + NADPH + H+ (R02236, EC 1.5.1.3). Catalysed by dihydrofolate reductase: folA.
  4a-Hydroxytetrahydrobiopterin => Dihydrobiopterin. 4a-Hydroxytetrahydrobiopterin <=> Dihydrobiopterin + H2O (R04734, EC 4.2.1.96). Catalysed by 4a-hydroxytetrahydrobiopterin dehydratase: HMY34_19145.
  7,8-Dihydrobiopterin => Tetrahydrobiopterin. Tetrahydrobiopterin + NADP+ <=> 7,8-Dihydrobiopterin + NADPH + H+ (R11765, EC 1.5.1.3, 1.5.1.33). Catalysed by dihydrofolate reductase: folA; pteridine reductase: HMY34_14530.
  4-Amino-4-deoxychorismate => 4-Aminobenzoate. 4-Amino-4-deoxychorismate <=> 4-Aminobenzoate + Pyruvate (R05553, EC 4.1.3.38). Catalysed by 4-amino-4-deoxychorismate lyase: pabC (HMY34_19705).
  Biopterin => Tetrahydrobiopterin. Tetrahydrobiopterin + 2 NADP+ <=> Biopterin + 2 NADPH + 2 H+ (R01812, EC 1.5.1.33). Catalysed by pteridine reductase: HMY34_14530.
  Biopterin => 7,8-Dihydrobiopterin. 7,8-Dihydrobiopterin + NADP+ <=> Biopterin + NADPH + H+ (R12644, EC 1.5.1.33). Catalysed by pteridine reductase: HMY34_14530.
  Chorismate => 4-Amino-4-deoxychorismate. Chorismate + 2 L-Glutamine + H2O <=> 4-Amino-4-deoxychorismate + 2 L-Glutamate + Ammonia (R12939, EC 2.6.1.123). Catalysed by 4-amino-4-deoxychorismate synthase (2-amino-4-deoxychorismate-forming) component I: HMY34_19710.
  THF-polyglutamate <=> THF-polyglutamate. ATP + THF-polyglutamate(n) + L-Glutamate <=> ADP + Orthophosphate + THF-polyglutamate(n+1) (R04241, EC 6.3.2.17). Catalysed by dihydrofolate synthase / folylpolyglutamate synthase: folC.

Compounds on the reference map, across all species
GTP; Tetrahydrofolate; 5-Phospho-alpha-D-ribose 1-diphosphate; 4-Hydroxybenzoate; Chorismate; Glycolaldehyde; Dihydrobiopterin; Tetrahydrobiopterin; Dihydrofolate; Folate; 4-Aminobenzoate; Sepiapterin; Dihydropteroate; 5,6,7,8-Tetrahydromethanopterin; 6-(Hydroxymethyl)-7,8-dihydropterin; 2,5-Diamino-6-(5-phospho-D-ribosylamino)pyrimidin-4(3H)-one; Pyrimidodiazepine; 7,8-Dihydrobiopterin; THF-polyglutamate; 6-Pyruvoyltetrahydropterin; 6-Lactoyl-5,6,7,8-tetrahydropterin; 6-Hydroxymethyl-7,8-dihydropterin diphosphate; 7,8-Dihydroneopterin; 7,8-Dihydroneopterin 3'-triphosphate; Formamidopyrimidine nucleoside triphosphate; 2,5-Diaminopyrimidine nucleoside triphosphate; Molybdopterin; Dihydroneopterin phosphate; Neopterin; 7,8-Dihydromethanopterin; 2,5-Diamino-6-(5'-triphosphoryl-3',4'-trihydroxy-2'-oxopentyl)-amino-4-oxopyrimidine; Biopterin; THF-L-glutamate; 4-Amino-4-deoxychorismate; 4a-Hydroxytetrahydrobiopterin; 7-Cyano-7-carbaguanine; 7-Aminomethyl-7-carbaguanine; Molybdoenzyme molybdenum cofactor; Precursor Z; Tetrahydrosarcinapterin; Adenylated molybdopterin; Guanylyl molybdenum cofactor; 6-Carboxy-5,6,7,8-tetrahydropterin; 7-Carboxy-7-carbaguanine; L-threo-Tetrahydrobiopterin; 4-(beta-D-Ribofuranosyl)aniline 5'-phosphate; N-[(7,8-Dihydropterin-6-yl)methyl]-4-(beta-D-ribofuranosyl)aniline 5'-phosphate; 7,8-Dihydroneopterin 2'-phosphate; 7,8-Dihydroneopterin 2',3'-cyclic phosphate; 5,6,7,8-Tetrahydromonapterin; 7,8-Dihydromonapterin; 7,8-Dihydroxanthopterin; 7,8-Dihydromonapterin 3'-triphosphate; 4-(beta-D-Ribofuranosyl)phenol 5'-phosphate; (8S)-3',8-Cyclo-7,8-dihydroguanosine 5'-triphosphate; Cytidylyl molybdenum cofactor; Thio-molybdenum cofactor; 6-(1'-Hydroxy-2'-oxopropyl)-tetrahydropterin

Modules complete in this genome
  Tetrahydrofolate biosynthesis, GTP => THF (M00126)
  Molybdenum cofactor biosynthesis, GTP => molybdenum cofactor (M00880)
  PreQ1 biosynthesis, GTP => 7-Aminomethyl-7-deazaguanine (M00988)

Related pathways
  Purine metabolism; Benzoate degradation; Phenylalanine, tyrosine and tryptophan biosynthesis; One carbon pool by folate; Methane metabolism
